# Tigit
Organism: Rattus norvegicus (translated from human by orthology)
Identifier: D3ZTQ2

Regulation collected from pathway and interaction resources:
1. A0A0G2KA71 activates Tigit [CellChatDB, HINT, ICELLNET, IntAct, KEGG, Lit-BM-17, connectomeDB2020; PMID 21982860, 27978489, 28515320, 27192565, 19815499]
2. A0A8I6APZ5 activates Tigit [CellChatDB, CellPhoneDB, ICELLNET, KEGG, Lit-BM-17, UniProt; PMID 1313846, 30759143, 26927206, 21982860]
3. Nectin4 acts on Tigit [Cellinker, Lit-BM-17, connectomeDB2020; PMID 32589946, 21982860, 32503945]
4. Ace2 (Angiotensin-converting enzyme 2) acts on Tigit [Cellinker; PMID 32589946]
5. Fcgr2al1 acts on Tigit [Cellinker, Wojtowicz2020; PMID 32822567]
6. Fcgr3 (Low affinity immunoglobulin gamma Fc region receptor III) acts on Tigit [Cellinker, Wojtowicz2020; PMID 32822567]
7. Lck acts on Tigit [PhosphoSite; PMID 23154388]
8. Reck acts on Tigit [Cellinker; PMID 32589946]
9. Sirpa acts on Tigit [Cellinker; PMID 32589946]
10. Signalling regulators without a cited paper, each activates Tigit: A0A0G2K9X6 [KEGG]
11. Signalling regulators without a cited paper, each acts on Tigit: Fyn [PhosphoSite]
12. A0A0G2JSI8 regulates transcription of Tigit [HTRIdb; PMID 20610535]
13. Foxp3 regulates transcription of Tigit [HTRIdb; PMID 20554955]